Amino sugar and nucleotide sugar metabolism - Pontivivens nitratireducens
KEGG pathway mon00520
Organism: Pontivivens nitratireducens (Prokaryotes > Bacteria > Alphaproteobacteria > Pontivivens)
The steps and any description are KEGG's general ones. This genome's genes are matched to them by orthology.
Class: Metabolism > Glycan biosynthesis and metabolism

## UDP-MurNAc biosynthesis, Fru-6P => UDP-MurNAc (module M00995, complete in this genome)
Step 1: D-Fructose 6-phosphate => D-Glucosamine 6-phosphate. L-Glutamine + D-Fructose 6-phosphate <=> L-Glutamate + D-Glucosamine 6-phosphate (R00768, EC 2.6.1.16). Catalysed by glutamine---fructose-6-phosphate transaminase (isomerizing): glmS (G8E03_07885).
Step 2: D-Glucosamine 6-phosphate <=> alpha-D-Glucosamine 1-phosphate. alpha-D-Glucosamine 1-phosphate <=> D-Glucosamine 6-phosphate (R02060, EC 5.4.2.10). Catalysed by phosphoglucosamine mutase: G8E03_09495.
Step 3: alpha-D-Glucosamine 1-phosphate => N-Acetyl-alpha-D-glucosamine 1-phosphate. Acetyl-CoA + alpha-D-Glucosamine 1-phosphate <=> CoA + N-Acetyl-alpha-D-glucosamine 1-phosphate (R05332, EC 2.3.1.157). Catalysed by bifunctional UDP-N-acetylglucosamine pyrophosphorylase / glucosamine-1-phosphate N-acetyltransferase: glmU (G8E03_07890).
Step 4: N-Acetyl-alpha-D-glucosamine 1-phosphate => UDP-N-acetyl-alpha-D-glucosamine. UTP + N-Acetyl-alpha-D-glucosamine 1-phosphate <=> Diphosphate + UDP-N-acetyl-alpha-D-glucosamine (R00416, EC 2.7.7.23). Catalysed by bifunctional UDP-N-acetylglucosamine pyrophosphorylase / glucosamine-1-phosphate N-acetyltransferase: glmU.
Step 5: UDP-N-acetyl-alpha-D-glucosamine => UDP-N-acetyl-3-(1-carboxyvinyl)-D-glucosamine. Phosphoenolpyruvate + UDP-N-acetyl-alpha-D-glucosamine <=> UDP-N-acetyl-3-(1-carboxyvinyl)-D-glucosamine + Orthophosphate (R00660, EC 2.5.1.7). Catalysed by UDP-N-acetylglucosamine 1-carboxyvinyltransferase: murA (G8E03_13335).
Step 6: UDP-N-acetyl-3-(1-carboxyvinyl)-D-glucosamine => UDP-N-acetylmuramate. UDP-N-acetylmuramate + NAD+ <=> UDP-N-acetyl-3-(1-carboxyvinyl)-D-glucosamine + NADH + H+ (R03191, EC 1.3.1.98). Catalysed by UDP-N-acetylmuramate dehydrogenase: murB (G8E03_06360). Alternatively: UDP-N-acetylmuramate + NADP+ <=> UDP-N-acetyl-3-(1-carboxyvinyl)-D-glucosamine + NADPH + H+ (R03192, EC 1.3.1.98). Catalysed by UDP-N-acetylmuramate dehydrogenase: murB.

## GDP-Man biosynthesis, Fru-6P => GDP-Man (module M01000, complete in this genome)
Step 1: D-Fructose 6-phosphate <=> D-Mannose 6-phosphate. D-Mannose 6-phosphate <=> D-Fructose 6-phosphate (R00772, EC 5.3.1.8). Catalysed by mannose-1-phosphate guanylyltransferase / mannose-6-phosphate isomerase: G8E03_16020.
Step 2: D-Mannose 6-phosphate <=> D-Mannose 1-phosphate (R01818, EC 5.4.2.8). Catalysed by phosphomannomutase: G8E03_15790.
Step 3: D-Mannose 1-phosphate <=> GDP-mannose. GTP + D-Mannose 1-phosphate <=> Diphosphate + GDP-mannose (R00885, EC 2.7.7.13). Catalysed by mannose-1-phosphate guanylyltransferase / mannose-6-phosphate isomerase: G8E03_16020.

## UDP-GlcA/GalA biosynthesis, UDP-Glc => UDP-GlcA => UDP-GalA (module M00999, complete in this genome)
Step 1: UDP-glucose => UDP-glucuronate. UDP-glucose + H2O + 2 NAD+ <=> UDP-glucuronate + 2 NADH + 2 H+ (R00286, EC 1.1.1.22). Catalysed by UDPglucose 6-dehydrogenase: G8E03_15980.
Step 2: UDP-glucuronate <=> UDP-D-galacturonate (R01385, EC 5.1.3.6). Catalysed by UDP-glucuronate 4-epimerase: G8E03_15985.

## UDP-MurNAc biosynthesis, anhMurNAc => UDP-MurNAc (module M00996, partly present)
Step 1: 1,6-Anhydro-N-acetyl-beta-muramate => N-Acetylmuramic acid 6-phosphate. ATP + 1,6-Anhydro-N-acetyl-beta-muramate + H2O <=> ADP + N-Acetylmuramic acid 6-phosphate (R12755, EC 2.7.1.170). Catalysed by anhydro-N-acetylmuramic acid kinase: G8E03_09645.
Step 2: N-Acetylmuramic acid 6-phosphate => N-Acetylmuramate. Reaction R11785. No gene is listed for this step.
Step 3: N-Acetylmuramate => N-Acetylmuramic acid alpha-1-phosphate. N-Acetylmuramate + ATP <=> N-Acetylmuramic acid alpha-1-phosphate + ADP (R11024, EC 2.7.1.221). Catalysed by N-acetylmuramate 1-kinase: G8E03_14760.
Step 4: N-Acetylmuramic acid alpha-1-phosphate => UDP-N-acetylmuramate. N-Acetylmuramic acid alpha-1-phosphate + UTP <=> UDP-N-acetylmuramate + Diphosphate (R11025, EC 2.7.7.99). Catalysed by N-acetyl-alpha-D-muramate 1-phosphate uridylyltransferase: G8E03_14755.

## UDP-Glc biosynthesis, Glc => UDP-Glc (module M00549, partly present)
Step 1: alpha-D-Glucose => alpha-D-Glucose 6-phosphate. Reaction R01786 or R02189. No gene is listed for this step.
Step 2: alpha-D-Glucose 6-phosphate <=> D-Glucose 1-phosphate. D-Glucose 1-phosphate <=> alpha-D-Glucose 6-phosphate (R00959, EC 5.4.2.2). Catalysed by phosphoglucomutase: G8E03_05595.
Step 3: D-Glucose 1-phosphate <=> UDP-glucose. UTP + D-Glucose 1-phosphate <=> Diphosphate + UDP-glucose (R00289, EC 2.7.7.9). Catalysed by UTP--glucose-1-phosphate uridylyltransferase: galU (G8E03_03255).

## Further reactions
N-Acetyl-D-glucosamine => N-Acetyl-alpha-D-glucosamine 1-phosphate. N-Acetyl-D-glucosamine + ATP <=> N-Acetyl-alpha-D-glucosamine 1-phosphate + ADP (R08968, EC 2.7.1.162, 2.7.1.-). Catalysed by N-acetylmuramate 1-kinase: G8E03_14760.
Chitobiose => N-Acetyl-D-glucosamine. Chitobiose + H2O <=> 2 N-Acetyl-D-glucosamine (R00022, EC 3.2.1.52). Catalysed by beta-N-acetylhexosaminidase: G8E03_07755.
alpha-D-Glucose 6-phosphate <=> beta-D-Fructose 6-phosphate (R02740, EC 5.3.1.9). Catalysed by glucose-6-phosphate isomerase: pgi (G8E03_03855).
alpha-D-Glucose 6-phosphate <=> D-Fructose 6-phosphate (R13199, EC 5.3.1.9). Catalysed by glucose-6-phosphate isomerase: pgi.
D-Glucose 1-phosphate <=> ADP-glucose. ATP + D-Glucose 1-phosphate <=> Diphosphate + ADP-glucose (R00948, EC 2.7.7.27). Catalysed by glucose-1-phosphate adenylyltransferase: glgC (G8E03_06430).
D-Glucose 1-phosphate => dTDP-glucose. dTTP + D-Glucose 1-phosphate <=> Diphosphate + dTDP-glucose (R02328, EC 2.7.7.24). Catalysed by glucose-1-phosphate thymidylyltransferase: rfbA (G8E03_15960).
D-Mannose => D-Mannose 6-phosphate. Protein N(pi)-phospho-L-histidine + D-Mannose <=> Protein histidine + D-Mannose 6-phosphate (R02630, EC 2.7.1.191). Catalysed by mannose PTS system EIIA component: G8E03_13615.
D-Fructose => D-Fructose 6-phosphate. ATP + D-Fructose <=> ADP + D-Fructose 6-phosphate (R00760, EC 2.7.1.4). Catalysed by fructokinase: G8E03_00035, G8E03_10660.

## Modules complete in this genome
UDP-GlcNAc biosynthesis, prokaryotes, Fru-6P => UDP-GlcNAc (M00909)
UDP-MurNAc biosynthesis, Fru-6P => UDP-MurNAc (M00995)
UDP-GlcA/GalA biosynthesis, UDP-Glc => UDP-GlcA => UDP-GalA (M00999)
GDP-Man biosynthesis, Fru-6P => GDP-Man (M01000)
